# Nucleotide excision repair - Montipora capricornis (leaf plate montipora)
KEGG pathway mcaz03420
Organism: Montipora capricornis (leaf plate montipora) (Eukaryotes > Animals > other Eumetazoa > Cnidarians)
The steps and any description are KEGG's general ones. This genome's genes are matched to them by orthology.
Only part of this genome's gene assignments is listed here.
Class: Genetic Information Processing > Replication and repair

Nucleotide excision repair (NER) is a mechanism to recognize and repair bulky DNA damage caused by compounds, environmental carcinogens, and exposure to UV-light. In humans hereditary defects in the NER pathway are linked to at least three diseases: xeroderma pigmentosum (XP), Cockayne syndrome (CS), and trichothiodystrophy (TTD). The repair of damaged DNA involves at least 30 polypeptides within two different sub-pathways of NER known as transcription-coupled repair (TCR-NER) and global genome repair (GGR-NER). TCR refers to the expedited repair of lesions located in the actively transcribed strand of genes by RNA polymerase II (RNAP II). In GGR-NER the first step of damage recognition involves XPC-hHR23B complex together with XPE complex (in prokaryotes, uvrAB complex). The following steps of GGR-NER and TCR-NER are similar.

## Genes
138049977: cyclin-dependent kinase 7 [K02202; EC 2.7.11.22, 2.7.11.23]
138028926: DNA polymerase epsilon subunit 1 [K02324; EC 2.7.7.7]
138024468: DNA polymerase epsilon subunit 3 [K02326; EC 2.7.7.7]
138059993: DNA polymerase delta subunit 1 [K02327; EC 2.7.7.7]
138038425: DNA-directed RNA polymerase II subunit RPB11 [K03008]
138043019: DNA-directed RNA polymerase II subunit RPB2 [K03010; EC 2.7.7.6]
138022360: DNA-directed RNA polymerase II subunit RPB3 [K03011]
138051200: DNA-directed RNA polymerase II subunit RPB4 [K03012]
138024318: DNA-directed RNA polymerases I, II, and III subunit RPABC1 [K03013]
138023061: DNA-directed RNA polymerases I, II, and III subunit RPABC2 [K03014]
138027988: DNA-directed RNA polymerase II subunit RPB7 [K03015]
138030968: DNA-directed RNA polymerases I, II, and III subunit RPABC3 [K03016]
138014327: transcription initiation factor TFIIH subunit 1 [K03141]
138019329: transcription initiation factor TFIIH subunit 2 [K03142]
138047128: transcription initiation factor TFIIH subunit 3 [K03143]
138022105: transcription initiation factor TFIIH subunit 4 [K03144]
138029353: DNA polymerase delta subunit 3 [K03504]
138016610: E3 ubiquitin-protein ligase RBX1 [K03868; EC 2.3.2.32]
138020002: proliferating cell nuclear antigen [K04802]
138041920: cyclin H [K06634]
138047611: replication factor A1 [K07466]
138052527: DNA excision repair protein ERCC-8 [K10570]
138028582: cullin 4 [K10609]
138059624: DNA damage-binding protein 1 [K10610]
138047267: replication factor A2 [K10739]
138032641: replication factor A3 [K10740]
138059762: DNA ligase 1 [K10747; EC 6.5.1.1, 6.5.1.6, 6.5.1.7]
138032727: replication factor C subunit 1 [K10754]
138046237: replication factor C subunit 5-like isoform X1 [K10756]
138058285: xeroderma pigmentosum group C-complementing protein [K10838]
138022940: UV excision repair protein RAD23 [K10839]
138058890: DNA excision repair protein ERCC-6 [K10841]
138041381: DNA excision repair protein ERCC-3 [K10843; EC 5.6.2.4]
138027593: DNA excision repair protein ERCC-2 [K10844; EC 5.6.2.3]
138038387: DNA-repair protein complementing XP-A cells [K10847]
138022902: DNA excision repair protein ERCC-4 [K10848; EC 3.1.-.-]
138059215: DNA excision repair protein ERCC-1 [K10849]
138026647: UV-stimulated scaffold protein A-like [K23720]
